AMP biosynthesis via de novo pathway in Salix dunnii

Class: Purine metabolism. Proteins placed by automatic annotation (unreviewed entries).

Sub-pathway: AMP from IMP
Step 1 of 2: adenylosuccinate synthase (EC 6.3.4.4). Genes: PURA (SADUNF_Sadunf16G0078600, A0A835JAG1)
  IMP + L-aspartate + GTP = N(6)-(1,2-dicarboxyethyl)-AMP + GDP + phosphate + 2 H(+) [RHEA:15753]
